Carbohydrate-active enzymes of one genome, by CAZy family (locus or protein name [GenBank protein]).
Glycoside Hydrolases (GH) in 48 proteins; GlycosylTransferases (GT) in 49 proteins; Polysaccharide Lyases (PL) in 3 proteins; Carbohydrate Esterases (CE) in 6 proteins; Carbohydrate-Binding Modules (CBM) in 8 proteins

GH1
  ACRQ4S_04260 [YDD95044.1]
  ACRQ4S_11165 [YDD93569.1]
GH2
  ACRQ4S_00645 [YDD94364.1]
  ACRQ4S_01630 [YDD94551.1]
  ACRQ4S_10505 [YDD93442.1]
GH3
  ACRQ4S_01295 (fragment) [YDD95697.1]
  ACRQ4S_04595 [YDD95106.1]
  ACRQ4S_05060 [YDD95195.1]
GH4
  ACRQ4S_01595 [YDD94544.1]
GH5+CBM2
  ACRQ4S_12005 [YDD93729.1]
GH10
  ACRQ4S_08345 [YDD93033.1]
  ACRQ4S_03985 [YDD94993.1]
GH13
  ACRQ4S_08550 (TreS) [YDD93071.1]
  ACRQ4S_13845 [YDD94066.1]
  ACRQ4S_11810 (TreS) [YDD93691.1]
  ACRQ4S_12465 [YDD93813.1]
  ACRQ4S_07080 (TreY) [YDD95577.1]
  ACRQ4S_07075 (TreZ) [YDD95576.1]
  ACRQ4S_06900 [YDD95645.1]
  ACRQ4S_02415 [YDD94700.1]
GH15
  ACRQ4S_04010 [YDD94998.1]
  ACRQ4S_05225 [YDD95227.1]
GH18
  ACRQ4S_00420 [YDD94320.1]
GH26
  ACRQ4S_13320 [YDD93972.1]
  ACRQ4S_13325 [YDD93973.1]
  ACRQ4S_11185 (OpgC) [YDD93573.1]
GH28
  ACRQ4S_14240 [YDD94140.1]
GH32
  ACRQ4S_02910 [YDD94790.1]
  ACRQ4S_01830 [YDD94590.1]
  ACRQ4S_01855 [YDD94594.1]
  ACRQ4S_01825 [YDD94589.1]
GH35
  ACRQ4S_13365 [YDD93981.1]
GH36
  ACRQ4S_01425 [YDD94512.1]
GH38
  ACRQ4S_01590 [YDD94543.1]
  ACRQ4S_06190 [YDD95408.1]
GH51
  ACRQ4S_01370 [YDD94501.1]
  ACRQ4S_11965 [YDD93721.1]
GH68
  ACRQ4S_02915 [YDD94791.1]
GH114
  ACRQ4S_02075 [YDD94637.1]
GH127
  ACRQ4S_03800 [YDD94957.1]
GHnc
  ACRQ4S_01530 [YDD94531.1]
  ACRQ4S_08970 (MltG) [YDD93153.1]
GT1
  ACRQ4S_00830 [YDD94397.1]
  ACRQ4S_01395 [YDD94506.1]
  ACRQ4S_02210 [YDD94664.1]
  ACRQ4S_01810 [YDD94586.1]
GT2
  ACRQ4S_06285 [YDD95427.1]
  ACRQ4S_06645 [YDD95495.1]
  ACRQ4S_11390 [YDD93612.1]
  ACRQ4S_11515 [YDD93635.1]
  ACRQ4S_04945 [YDD95173.1]
  ACRQ4S_04960 [YDD95176.1]
  ACRQ4S_04950 [YDD95174.1]
  ACRQ4S_07995 (fragment) [YDD92965.1]
  ACRQ4S_04930 [YDD95170.1]
  ACRQ4S_14210 [YDD94134.1]
  ACRQ4S_11200 [YDD93576.1]
  ACRQ4S_10340 [YDD93409.1]
  ACRQ4S_04935 [YDD95171.1]
GT2+GT2
  ACRQ4S_03970 [YDD94991.1]
GT4
  ACRQ4S_13305 [YDD93969.1]
  ACRQ4S_03940 [YDD94985.1]
  ACRQ4S_07970 [YDD92960.1]
  ACRQ4S_07945 [YDD92956.1]
  ACRQ4S_08570 (GlgA) [YDD93075.1]
  ACRQ4S_03375 [YDD94878.1]
  ACRQ4S_08540 [YDD93069.1]
  ACRQ4S_02205 [YDD94663.1]
  ACRQ4S_03930 [YDD94983.1]
  ACRQ4S_03370 [YDD94877.1]
  ACRQ4S_14660 [YDD94220.1]
  ACRQ4S_04885 [YDD95161.1]
GT9
  ACRQ4S_13335 [YDD93975.1]
  ACRQ4S_13295 [YDD95676.1]
  ACRQ4S_13245 [YDD93959.1]
GT20
  ACRQ4S_05290 [YDD95240.1]
GT28
  ACRQ4S_09290 (MurG) [YDD93208.1]
GT35
  ACRQ4S_06905 (GlgP) [YDD95543.1]
GT39
  ACRQ4S_11825 [YDD93694.1]
GT51
  ACRQ4S_04430 [YDD95076.1]
  ACRQ4S_04450 [YDD95079.1]
GT83
  ACRQ4S_11645 [YDD93660.1]
GT94
  ACRQ4S_03975 [YDD94992.1]
GT119
  ACRQ4S_09295 (FtsW) [YDD93209.1]
  ACRQ4S_00105 [YDD94261.1]
GTnc
  ACRQ4S_13300 [YDD93968.1]
  ACRQ4S_02560 [YDD94725.1]
  ACRQ4S_06295 [YDD95429.1]
  ACRQ4S_07985 [YDD92963.1]
  ACRQ4S_03555 [YDD94911.1]
  ACRQ4S_05005 [YDD95185.1]
PL1
  ACRQ4S_13340 [YDD93976.1]
PLnc
  ACRQ4S_03915 (fragment) [YDD94980.1]
  ACRQ4S_03910 [YDD94979.1]
CE7
  ACRQ4S_00850 [YDD94401.1]
CE8+CE8
  ACRQ4S_01230 (fragment) [YDD94474.1]
CE8+CE8+CE8
  ACRQ4S_01235 [YDD94475.1]
CE9
  ACRQ4S_10615 (NagA) [YDD93463.1]
CE14
  ACRQ4S_11130 (McA) [YDD93562.1]
  ACRQ4S_10835 [YDD93507.1]
CBM22+GH10
  ACRQ4S_08350 [YDD93034.1]
CBM48+GH13
  ACRQ4S_03630 (GlgX) [YDD94926.1]
  ACRQ4S_06895 (GlgB) [YDD95542.1]
  ACRQ4S_07085 (GlgX) [YDD95578.1]
  ACRQ4S_06915 [YDD95545.1]
CBM50+CBM50+CBM50+GH184
  ACRQ4S_09355 [YDD93221.1]
CBM63
  ACRQ4S_00730 (fragment) [YDD95693.1]

The entry described above is Clavibacter nebraskensis VRP0055.